MapMan bin: Cytoskeleton organisation > microfilament network > myosin microfilament-based motor protein activities > myosin adaptor protein (MadA)
Species: Spirodela polyrhiza
Database: MapMan bin assignment (MapMan store resource 545)
Identifier: 20.2.4.4
Parent bin: Cytoskeleton organisation > microfilament network > myosin microfilament-based motor protein activities

Genes assigned to this bin (3):
- spipo11g0040800
- spipo1g0126200
- spipo8g0014600
